Galactose metabolism in Geodermatophilus obscurus

Class: Carbohydrate metabolism. Proteins placed by automatic annotation (unreviewed entries).

Member: UDP-glucose 4-epimerase (EC 5.1.3.2). Genes: SAMN05660359_00956 (A0A1I5DQ88), SAMN05660359_02051 (A0A1I5FB37)
  UDP-alpha-D-glucose = UDP-alpha-D-galactose [RHEA:22168]
Other members. Genes: SAMN05660359_02975 (A0A1I5GNZ3)
